Target: SAE1
Organism: Homo sapiens
Evidence: text mining, prediction, high-throughput screens or automatic expansion of pathway diagrams; not curated as such by hand
Identifier: Q9UBE0
Protein name: SUMO-activating enzyme subunit 1

Text-mined or predicted regulation:
- MYC (Myc proto-oncogene protein) induces transcription of SAE1 [ENCODE-proximal, ExTRI; PMID 22679563]
- ZBTB17 (Zinc finger and BTB domain-containing protein 17) induces transcription of SAE1 [ExTRI; PMID 17164289]
- Transcription factors without a cited paper, each regulates transcription of SAE1: BHLHE40, E2F1, ETV1, GABPA, KLF5, SATB1, TBP, TFDP1, ZKSCAN1, ZNF318 [ReMap, DoRothEA confidence D]; CEBPA, CTCF, ESR1, ETS1, FOXA1, GATA3, HNF4A, MITF, RUNX1, STAT1, TFAP2C [PAZAR, DoRothEA confidence D]; CTCFL, MAX, USF1 [ENCODE-proximal]; SRF [ARACNe-GTEx, ReMap, DoRothEA confidence C]; USF2 [ENCODE-proximal, ReMap, DoRothEA confidence D]